# RNA biosynthesis > RNA polymerase II-dependent transcription > transcription co-activation > TAF module shared with SAGA/TFIId complexes > component TAF5

Organism: Asparagus officinalis
Source: MapMan bin assignment (PLAZA 5.0)

Genes assigned to this bin (1):
- evm.TU.AsparagusV1_05.3372.V1.1

Identifier: 15.3.4.1.1
Parent bin: RNA biosynthesis > RNA polymerase II-dependent transcription > transcription co-activation > TAF module shared with SAGA/TFIId complexes
